L-leucine biosynthesis in Hymenobacter lutimineralis

Class: Amino-acid biosynthesis. Proteins placed by automatic annotation (unreviewed entries).

Sub-pathway: L-leucine from 3-methyl-2-oxobutanoate
Step 2 of 4: 3-isopropylmalate dehydratase (EC 4.2.1.33). Genes: leuD (FY528_15155, A0A5D6UWE3), leuC (FY528_15150, A0A5D6UY21)
  (2R,3S)-3-isopropylmalate = (2S)-2-isopropylmalate [RHEA:32287]
Step 3 of 4: 3-isopropylmalate dehydrogenase (EC 1.1.1.85). Genes: leuB (FY528_15160, A0A5D6UUJ2)
  (2R,3S)-3-isopropylmalate + NAD(+) = 4-methyl-2-oxopentanoate + CO2 + NADH [RHEA:32271]
Step 4 of 4: branched-chain-amino-acid transaminase (EC 2.6.1.42). Genes: ilvE (FY528_15110, A0A5D6UUI2)
  L-isoleucine + 2-oxoglutarate = (S)-3-methyl-2-oxopentanoate + L-glutamate [RHEA:24801]
  L-valine + 2-oxoglutarate = 3-methyl-2-oxobutanoate + L-glutamate [RHEA:24813]
  L-leucine + 2-oxoglutarate = 4-methyl-2-oxopentanoate + L-glutamate [RHEA:18321]
Step 4 of 4: branched-chain-amino-acid transaminase (EC 2.6.1.42). Genes: FY528_12230 (A0A5D6V1F3)
  L-valine + 2-oxoglutarate = 3-methyl-2-oxobutanoate + L-glutamate [RHEA:24813]
  L-leucine + 2-oxoglutarate = 4-methyl-2-oxopentanoate + L-glutamate [RHEA:18321]
  L-isoleucine + 2-oxoglutarate = (S)-3-methyl-2-oxopentanoate + L-glutamate [RHEA:24801]
